PpGpp biosynthesis in Salicibibacter halophilus

Class: Purine metabolism. Proteins placed by automatic annotation (unreviewed entries).

Sub-pathway: ppGpp from GTP
Step 1 of 2: GTP diphosphokinase (EC 2.7.6.5). Genes: EPH95_18020 (A0A514LLT8)
  GTP + ATP = guanosine 3'-diphosphate 5'-triphosphate + AMP [RHEA:22088]

Not placed at a step:
Other members. Genes: EPH95_06535 (A0A514LGA0)
